Organism: Homo sapiens
Evidence: text mining, prediction, high-throughput screens or automatic expansion of pathway diagrams; not curated as such by hand

Text-mined or predicted regulation:
- [this gene product] ([this gene product]) induces transcription of [this gene product] [ExTRI; PMID 21828043]
- SP7 (Transcription factor Sp7) induces transcription of [this gene product] [ExTRI; PMID 21828043]
- Transcription factors without a cited paper, each regulates transcription of [this gene product]: BACH1, CDX2, CEBPD, CREB1, CTCFL, CXXC4, E2F6, HBP1, HMGN3, KDM5B, MAZ, MBD1, MYCN, NANOG, NFKB1, NR2F2, PAX6, PCGF2, POU5F1, SMAD4, SOX13, TBP, TCF7L2, ZBTB33, ZHX2 [ReMap, DoRothEA confidence D]; CEBPA, CTCF, ESR1, ETS1, FOS, FOXA1, GATA2, HNF4A, STAT1, TFAP2C, VDR, ZNF263 [PAZAR, DoRothEA confidence D]; CTBP2, SUZ12 [ENCODE-proximal]; E2F1, EGR1 [PAZAR, ReMap, DoRothEA confidence B]; E2F4, GATA3 [HOCOMOCO, PAZAR, DoRothEA confidence C]

Target: SATB2
Identifier: Q9UPW6
Protein name: DNA-binding protein SATB2